Lipoprotein biosynthesis (N-acyl transfer) in Gracilinema caldarium DSM 7334

Class: Protein modification. Proteins placed by automatic annotation (unreviewed entries).

Member: apolipoprotein N-acyltransferase (EC 2.3.1.269). Genes: lnt (Spica_1609, F8F0P5), lnt (Spica_1312, F8F2R4)
  N-terminal S-1,2-diacyl-sn-glyceryl-L-cysteinyl-[lipoprotein] + a glycerophospholipid = N-acyl-S-1,2-diacyl-sn-glyceryl-L-cysteinyl-[lipoprotein] + a 2-acyl-sn-glycero-3-phospholipid + H(+) [RHEA:48228]
